Organism: Hyphomicrobium album. Proteins placed by automatic annotation (unreviewed entries).

Other members. Genes: acpP (GIW81_01880, A0A6I3KFK6)

Pathway: KDO(2)-lipid A biosynthesis (glycolipid biosynthesis) in Hyphomicrobium album.
